Aminobenzoate degradation in Congzhengia minquanensis
Subsystem of 2763657.3 (emmamglass/ProbioticsAndWomensHealth), a genome-scale metabolic model of Congzhengia minquanensis. It holds 4 reactions and 6 genes.
The model file names no subsystems; reactions are grouped by the subsystem or pathway that their identifiers have in BiGG, VMH, KEGG or MetaCyc, so a group may be only a fragment of its pathway.
The model names genes by KEGG entries, such as bhm:D558_0941. These are probably homologs, not this organism's own genes.

1. (S)-2-Hydroxy-2-Phenylacetate:Acceptor 2-Oxidoreductase, EC 1.1.99.31
   FMN + (S)-Mandelate <=> FMNH2 + Benzoylformate  (cytosol)
   Genes: bhm:D558_0941

2. Acylamide aminohydrolase, EC 3.5.1.4
   Benzamide + H2O => Benzoate + NH3  (cytosol)
   Genes: pbd:PBOR_08270 or paeq:R50912_07745 or lagg:B0E33_10030

3. 4-Nitrophenylphosphatase, EC 3.1.3.1, 3.1.3.2, 3.1.3.41
   4-Nitrophenyl phosphate + H2O <=> PNP + Phosphate  (cytosol)
   Genes: cbei:LF65_03167

4. vanillin:NAD oxidoreductase, EC 1.2.1.67
   Vanillin + H2O + NAD <=> Vanillate + NADH + 2 H+  (cytosol)
   Genes: phr:C6569_00880